Organism: Cryobacterium adonitolivorans. Proteins placed by automatic annotation (unreviewed entries).

Sub-pathway: 1,4-dihydroxy-2-naphthoate from chorismate
Step 2 of 7: 2-succinyl-5-enolpyruvyl-6-hydroxy-3-cyclohexene-1-carboxylic-acid synthase (EC 2.2.1.9). Genes: menD (E3O42_08625, A0A4R8W4I9)
  isochorismate + 2-oxoglutarate + H(+) = 5-enolpyruvoyl-6-hydroxy-2-succinyl-cyclohex-3-ene-1-carboxylate + CO2 [RHEA:25593]
Step 4 of 7: o-succinylbenzoate synthase (EC 4.2.1.113). Genes: menC (E3O42_08675, A0A4R8W660)
  (1R,6R)-6-hydroxy-2-succinyl-cyclohexa-2,4-diene-1-carboxylate = 2-succinylbenzoate + H2O [RHEA:10196]
Step 6 of 7: 1,4-dihydroxy-2-naphthoyl-CoA synthase (EC 4.1.3.36). Genes: menB (E3O42_08650, A0A4V3ICQ9)
  2-succinylbenzoyl-CoA + H(+) = 1,4-dihydroxy-2-naphthoyl-CoA + H2O [RHEA:26562]

Not placed at a step:
Other members. Genes: menC (E3O42_05025, A0A4R8W7Z3)

Pathway: 1,4-dihydroxy-2-naphthoate biosynthesis (quinol/quinone metabolism) in Cryobacterium adonitolivorans.
